Adenosylcobalamin Salvage from Cobinamide (SMP0456507)

Organism: Trabulsiella guamensis ATCC 49490
Category: Metabolite Pathway / Metabolic
Propagated by homology from SMP0001898

Proteins
Colicin I receptor; Protein tonB; Biopolymer transport protein exbB; Biopolymer transport protein exbD; Nicotinate-nucleotide--dimethylbenzimidazole phosphoribosyltransferase; Adenosylcobinamide-GDP ribazoletransferase; Alpha-ribazole phosphatase

Genes in the diagram
cirA, tonB, exbB, exbD, cobU, btuR

Compounds and other labels in the diagram
Adenosine diphosphate; Adenosine triphosphate; Adenosylcobalamin; adenosylcobalamin 5'-phosphate; Adenosyl cobinamide; Adenosylcobinamide-GDP; Adenosyl cobinamide phosphate; Cobalamin; Cobinamide; coenzyme B12; Cyanocobalamin; Dimethylbenzimidazole; Guanosine triphosphate; Hydrogen Ion; N1-(5-Phospho-a-D-ribosyl)-5,6-dimethylbenzimidazole; nicotinate β-D-ribonucleotide; Nicotinic acid; Phosphate; Protein; Pyrophosphate; Triphosphate; Water

Description
Cobinamide is incorporated from the extracellular space through a transport system into the cytosol. Once inside the cytosol, cobinamide interacts with ATP through a cobinamide adenosyl transferase resulting in the release of a triphosphate and an adenosylcobinamide. The latter compound is then phosphorylated through an ATP-dependent cobinamide kinase resulting in the release of ADP, a hydrogen ion and adenosyl-cobinamide phosphate. This last compound then interacts with GTP and a hydrogen ion through a cobinamide-P guanylyltransferase resulting in the release of a pyrophosphate and an adenosylcobinamide-GDP. A dimethylbenzimidazole interacts with a nicotinate D-ribonucleotide through a nicotinate-nucleotide dimethylbenzumidazole phosphoribosyltransferase resulting in the release of a nicotinate, a hydrogen ion and an alpha-ribazole 5' phosphate. The adenosylcobinamide-GDP and the alpha-ribazole 5' phosphate interact together through a cobalamin 5' phosphate synthase resulting in the release of a hydrogen ion, a GMP and Adenosylcobalamin 5'-phosphate. The latter compound then interacts with a water molecule through an adenosylcbalamin 5' phosphate phosphatase resulting in the release of a phosphate and a coenzyme B12. Likewise a cobalamin molecule can interact with ATP through a cobalamin adenosyltransferase resulting in the release of a triphosphate and a coenzyme B12